Pentose phosphate pathway in Ectothiorhodospira mobilis DSM 4180
Subsystem of EMBL GEMs Ectothiorhodospira mobilis DSM 4180, a genome-scale metabolic model of Ectothiorhodospira mobilis DSM 4180. It holds 5 reactions and 4 genes.
The model file names no subsystems; reactions are grouped by the subsystem or pathway that their identifiers have in BiGG, VMH, KEGG or MetaCyc, so a group may be only a fragment of its pathway.

- Alpha-D-Ribose 5-phosphate ⇌ D-Ribulose 5-phosphate in the cytosol. Ribose-5-phosphate isomerase (EC 5.3.1.6), encoded by WP_090484445.1.
- D-Ribulose 5-phosphate ⇌ D-Xylulose 5-phosphate in the cytosol. Ribulose 5-phosphate 3-epimerase (EC 5.1.3.1), encoded by WP_090486549.1.
- Alpha-D-Ribose 5-phosphate + D-Xylulose 5-phosphate ⇌ Glyceraldehyde 3-phosphate + Sedoheptulose 7-phosphate in the cytosol. Transketolase (EC 2.2.1.1), encoded by WP_090483343.1.
- Glyceraldehyde 3-phosphate + Sedoheptulose 7-phosphate ⇌ D-Erythrose 4-phosphate + D-Fructose 6-phosphate in the cytosol. Transaldolase (EC 2.2.1.2), encoded by WP_090487420.1.
- D-Erythrose 4-phosphate + D-Xylulose 5-phosphate ⇌ D-Fructose 6-phosphate + Glyceraldehyde 3-phosphate in the cytosol. Transketolase (EC 2.2.1.1), encoded by WP_090483343.1.

Genes: WP_090486549.1, WP_090484445.1, WP_090487420.1, WP_090483343.1